Hydrogen sulfide biosynthesis in Natronospirillum operosum

Class: Sulfur metabolism. Proteins placed by automatic annotation (unreviewed entries).

Sub-pathway: sulfite from sulfate
Step 1 of 3: sulfate adenylyltransferase (EC 2.7.7.4). Genes: cysD (E4656_17840, A0A4Z0W7T2), cysN (E4656_17835, A0A4Z0W9G9), cysD (E4656_02135, A0A4Z0WAR7), cysN (E4656_02130, A0A4Z0WHU0)
  sulfate + ATP + H(+) = adenosine 5'-phosphosulfate + diphosphate [RHEA:18133]
Step 2 of 3: adenylyl-sulfate kinase (EC 2.7.1.25). Genes: cysC (E4656_02140, A0A4Z0WII4)
  adenosine 5'-phosphosulfate + ATP = 3'-phosphoadenylyl sulfate + ADP + H(+) [RHEA:24152]
